MapMan bin: Protein modification > phosphorylation > TKL protein kinase superfamily > MLK protein kinase families
Species: Glycine max
Database: MapMan bin assignment (PLAZA 5.0)
Identifier: 18.4.1.31
Parent bin: Protein modification > phosphorylation > TKL protein kinase superfamily
Child terms with annotated genes: Protein modification > phosphorylation > TKL protein kinase superfamily > MLK protein kinase families > protein kinase (MLK-I) (2); Protein modification > phosphorylation > TKL protein kinase superfamily > MLK protein kinase families > protein kinase (MLK-II) (4); Protein modification > phosphorylation > TKL protein kinase superfamily > MLK protein kinase families > protein kinase (MLK-PP2C) (1)

Protein modification > phosphorylation > TKL protein kinase superfamily > MLK protein kinase families > protein kinase (MLK-I) (2):
- LOC100778844 (uncharacterized LOC100778844)
- LOC100813704 (uncharacterized LOC100813704)

Protein modification > phosphorylation > TKL protein kinase superfamily > MLK protein kinase families > protein kinase (MLK-II) (4):
- LOC100780636 (E3 ubiquitin-protein ligase KEG)
- LOC100789574 (E3 ubiquitin-protein ligase KEG)
- LOC100789098 (uncharacterized LOC100789098)
- LOC100784274 (E3 ubiquitin-protein ligase KEG)

Protein modification > phosphorylation > TKL protein kinase superfamily > MLK protein kinase families > protein kinase (MLK-PP2C) (1):
- LOC100785390 (protein kinase and PP2C-like domain-containing protein)
